Organism: Homo sapiens

Components:
ZP2 (Zona pellucida sperm-binding protein 2, UniProt Q05996)
PLPPR2 (Phospholipid phosphatase-related protein type 2, UniProt Q96GM1)

hu.MAP: huMAP3_13319.1
Evidence: machine learning method evidence used in automatic assertion (ECO:0008004)

Complex: Predicted complex PLPPR2-ZP2
Complex Portal accession: CPX-16795